Glycerol degradation via glycerol kinase pathway in Acidovorax carolinensis

Class: Polyol metabolism. Proteins placed by automatic annotation (unreviewed entries).

Sub-pathway: sn-glycerol 3-phosphate from glycerol
Step 1 of 1: glycerol kinase (EC 2.7.1.30). Genes: glpK (CBP36_17225, A0A240UFP7)
  glycerol + ATP = sn-glycerol 3-phosphate + ADP + H(+) [RHEA:21644]
